# Salmonella enterica subsp. enterica serovar Tennessee str. TXSC_TXSC08-19

Carbohydrate-active enzymes of this genome, by CAZy family (locus or protein name [GenBank protein]).
Taxonomy ID: 1003191
Lineage: cellular organisms; Bacteria; Pseudomonadati; Pseudomonadota; Gammaproteobacteria; Enterobacterales; Enterobacteriaceae; Salmonella; Salmonella enterica; Salmonella enterica subsp. enterica; Salmonella enterica subsp. enterica serovar Tennessee
Glycoside Hydrolases (GH) in 48 proteins; GlycosylTransferases (GT) in 43 proteins; Carbohydrate Esterases (CE) in 3 proteins; Carbohydrate-Binding Modules (CBM) in 12 proteins

GH1
  SEET0819_02695 [AHN78159.1]
  SEET0819_22235 [AHN81817.1]
GH3
  SEET0819_18005 [AHN81021.1]
  SEET0819_12690 [AHN80021.1]
GH4
  SEET0819_13230 [AHN80123.1]
  SEET0819_05315 [AHN78633.1]
GH8
  SEET0819_01805 [AHN77991.1]
GH13
  SEET0819_02080 (MalS) [AHN78044.1]
  SEET0819_16825 [AHN80809.1]
  SEET0819_14485 [AHN80364.1]
  SEET0819_06135 [AHN78787.1]
GH18+CBM5
  SEET0819_06990 [AHN78945.1]
GH19
  SEET0819_16400 [AHN80728.1]
GH19+CBM73
  SEET0819_08095 [AHN79160.1]
GH23
  SEET0819_15745 (EmtA) [AHN80603.1]
  SEET0819_04900 [AHN78554.1]
  SEET0819_06820 [AHN78911.1]
  SEET0819_20285 [AHN81452.1]
  SEET0819_21205 [AHN81621.1]
  SEET0819_22540 (MltC) [AHN81876.1]
GH23+CBM50+CBM50
  SEET0819_08230 (MltD) [AHN79181.1]
GH24
  SEET0819_19200 [AHN81253.1]
  SEET0819_01745 (fragment) [AHN77979.1]
GH30
  SEET0819_06005 [AHN78762.1]
GH31
  SEET0819_07105 [AHN78966.1]
  SEET0819_02540 [AHN78134.1]
  SEET0819_03920 [AHN78380.1]
GH33
  SEET0819_12905 [AHN80060.1]
GH37
  SEET0819_01735 (TreF) [AHN77977.1]
  SEET0819_15730 (TreA) [AHN80600.1]
GH43
  SEET0819_07625 [AHN79067.1]
GH73
  SEET0819_12555 (FlgJ) [AHN79994.1]
  SEET0819_02070 [AHN78042.1]
GH77
  SEET0819_01160 (MalQ) [AHN77867.1]
GH102
  SEET0819_21805 (MltA) [AHN81737.1]
GH103
  SEET0819_20975 [AHN81575.1]
GH105
  SEET0819_16570 [AHN80761.1]
GH108
  SEET0819_06980 [AHN78943.1]
GH127
  SEET0819_02155 [AHN78059.1]
GH186
  SEET0819_12395 (MdoG) [AHN79963.1]
  SEET0819_14805 (MdoD) [AHN80424.1]
GHnc
  SEET0819_02825 [AHN78183.1]
  SEET0819_12640 [AHN80011.1]
GT1
  SEET0819_20675 [AHN81522.1]
GT2
  SEET0819_09740 [AHN79468.1]
  SEET0819_01815 (BcsA) [AHN77993.1]
  SEET0819_04830 [AHN78541.1]
  SEET0819_17650 [AHN80958.1]
  SEET0819_09760 [AHN79471.1]
  SEET0819_12400 [AHN79964.1]
  SEET0819_18580 [AHN81132.1]
  SEET0819_02295 [AHN78087.1]
  SEET0819_17670 [AHN80962.1]
  SEET0819_19085 [AHN81230.1]
GT4
  SEET0819_17595 [AHN80947.1]
  SEET0819_17625 [AHN80953.1]
  SEET0819_02330 [AHN78094.1]
  SEET0819_02370 [AHN78101.1]
  SEET0819_17660 [AHN80960.1]
  SEET0819_02355 [AHN78099.1]
  SEET0819_17570 [AHN80942.1]
GT5
  SEET0819_01265 (GlgA) [AHN77886.1]
GT8
  SEET0819_02350 [AHN78098.1]
  SEET0819_02345 [AHN78097.1]
GT9
  SEET0819_02320 [AHN78092.1]
  SEET0819_02315 [AHN78091.1]
  SEET0819_02375 [AHN78102.1]
GT19
  SEET0819_08075 (LpxB) [AHN79156.1]
GT20
  SEET0819_16650 [AHN80777.1]
GT26
  SEET0819_03500 [AHN78307.1]
GT28
  SEET0819_07520 (MurG) [AHN79047.1]
GT30
  SEET0819_02380 [AHN78103.1]
GT35
  SEET0819_01165 [AHN77868.1]
  SEET0819_01260 [AHN77885.1]
GT51
  SEET0819_00235 (MtgA) [AHN77694.1]
  SEET0819_20105 [AHN81417.1]
  SEET0819_01060 (MrcA) [AHN77847.1]
  SEET0819_07880 (MrcB) [AHN79117.1]
GT56
  SEET0819_03490 [AHN78305.1]
GT73
  SEET0819_02335 [AHN78095.1]
GT83
  SEET0819_18595 (ArnT) [AHN81135.1]
GT119
  SEET0819_07515 [AHN79046.1]
  SEET0819_10160 [AHN79550.1]
GT120
  SEET0819_03495 [AHN78306.1]
GT121
  SEET0819_02325 [AHN78093.1]
GTnc
  SEET0819_17580 [AHN80944.1]
CE8
  SEET0819_10870 [AHN79672.1]
CE9
  SEET0819_10385 (NagA) [AHN79587.1]
CE11
  SEET0819_07550 (LpxC) [AHN79053.1]
CBM34+GH13
  SEET0819_08970 [AHN79318.1]
CBM48+GH13
  SEET0819_14480 [AHN80363.1]
  SEET0819_14490 [AHN80365.1]
  SEET0819_01280 [AHN77889.1]
  SEET0819_01275 [AHN77888.1]
CBM50
  SEET0819_16160 [AHN80681.1]
  SEET0819_21460 (NlpD) [AHN81668.1]
  SEET0819_22165 [AHN81803.1]
  SEET0819_20785 [AHN81543.1]